# EPHA7
Organism: Equus caballus

Ligands in cell-cell communication lists:
- EFNA1: listed by ConnectomeDB2025; inferred from the human pair; PMID 22568954
- EFNA2: listed by ConnectomeDB2025; inferred from the human pair; PMID 10366629, 22568954
- EFNA3: listed by ConnectomeDB2025; inferred from the human pair; PMID 10366629, 22568954
- EFNA4: listed by ConnectomeDB2025; inferred from the human pair; PMID 22568954, 8755474
- EFNA5: listed by ConnectomeDB2025; inferred from the human pair; PMID 10366629, 22568954